Organism: Trichoplax adhaerens. Proteins placed by automatic annotation (unreviewed entries).

Other members. Genes: TRIADDRAFT_53262 (B3RNR7)

Pathway: guanine degradation (purine metabolism) in Trichoplax adhaerens.
